A KEGG organism pathway
Organism: Borreliella spielmanii (Prokaryotes > Bacteria > Spirochaetota > Borreliella)
Derived from the reference map by orthology, which does not show that the pathway is active here.

Genes:
  secY (QIA25_03100): preprotein translocase subunit SecY [K03076]
  secE (QIA25_02545): preprotein translocase subunit SecE [K03073]
  secG (QIA25_00875): preprotein translocase subunit SecG [K03075]
  secD (QIA25_03890): protein translocase subunit SecD [K03072]
  secF (QIA25_03895): protein translocase subunit SecF [K03074]
  yajC (QIA25_03885): preprotein translocase subunit YajC [K03210]
  yidC (QIA25_02800): membrane protein insertase YidC [K03217]
  secA (QIA25_01355): preprotein translocase subunit SecA [K03070; EC 7.4.2.8]
  ffh (QIA25_04100): signal recognition particle protein [K03106; EC 3.6.5.4]
  ftsY (QIA25_00985): signal recognition particle-docking protein FtsY [K03110]
  lepB (QIA25_00760): signal peptidase I [K03100; EC 3.4.21.89]
  lepB (QIA25_00765): signal peptidase I [K03100; EC 3.4.21.89]
  lepB (QIA25_01905): signal peptidase I [K03100; EC 3.4.21.89]
  lspA (QIA25_02960): signal peptidase II [K03101; EC 3.4.23.36]

This pathway is Protein export - Borreliella spielmanii.
KEGG pathway bspi03060
Class: Genetic Information Processing > Folding, sorting and degradation
